Exchange and demand reactions in Halomicrobium mukohataei DSM 12286
Subsystem of KBase model GCF_000023965.1, a genome-scale metabolic model of Halomicrobium mukohataei DSM 12286. It holds 65 reactions.

Boundary reactions, extracellular space, leaves the system: CO2; Gly-Gln; Vitamin B12r; Gly-Tyr; Gly-Phe; Galactose; Amylotriose; Menaquinone 8; Glycerol-3-phosphate; ala-L-asp-L; Gly-Cys; Gly-Leu; ala-L-glu-L; Thiamin; Nitrate; Ferrichrome; Hg2+; gly-glu-L; met-L-ala-L; Maltose; gly-asn-L; Nitrite; 2-Demethylmenaquinol 8; HYXN; Ala-His; Xylose; Gly-Met; Cys-Gly; Spermidine; Maltohexaose; ala-L-Thr-L; Menaquinol 8; Ala-Gln; Cd2+; Cbl; L-alanylglycine; Ala-Leu; Glycerol; gly-pro-L; BIOT; gly-asp-L; PPi; L-Arabinose; Pb; Putrescine; Vitamin B12; 2-Demethylmenaquinone 8.

Boundary reactions, extracellular space, both ways: Co2+; Zn2+; Mg; Mn2+; Cl-; fe3; D-Glucose; NH3; Na+; Phosphate; Ca2+; K+; O2; H+; H2O; Cu2+; Sulfate.

Boundary reactions, cytosol, leaves the system: Biomass.